A KEGG organism pathway
Organism: Ornithinimicrobium ciconiae (Prokaryotes > Bacteria > Actinomycetota > Ornithinimicrobium)
Derived from the reference map by orthology, which does not show that the pathway is active here.

Reactions
- L-Glutamate => L-Glutamyl 5-phosphate. ATP + L-Glutamate <=> ADP + L-Glutamyl 5-phosphate (R00239, EC 2.7.2.11). Catalysed by glutamate 5-kinase: FNH13_12710.
- L-Glutamyl 5-phosphate => L-Glutamate 5-semialdehyde. L-Glutamate 5-semialdehyde + Orthophosphate + NADP+ <=> L-Glutamyl 5-phosphate + NADPH + H+ (R03313, EC 1.2.1.41). Catalysed by glutamate-5-semialdehyde dehydrogenase: FNH13_12705.

Name of this pathway: Carbapenem biosynthesis - Ornithinimicrobium ciconiae
KEGG pathway orz00332
Class: Metabolism > Biosynthesis of other secondary metabolites
